S-adenosylmethioninamine biosynthesis in Fusarium odoratissimum

Class: Amine and polyamine biosynthesis. Proteins placed by automatic annotation (unreviewed entries).

Other members. Genes: FOC4_g10002068 (N1S7L4)
